Pathway: Selenocompound metabolism - Leucobacter sp. HNU
KEGG pathway leuc00450
Organism: Leucobacter sp. HNU (Prokaryotes > Bacteria > Actinomycetota > Leucobacter)
Projected from a reference pathway through KEGG orthologs, so not all of it need apply to this organism.
Only part of this genome's gene assignments is listed here.
Class: Metabolism > Metabolism of other amino acids

Reactions:
  Selenohomocysteine => L-Selenomethionine. Selenohomocysteine + 5-Methyltetrahydropteroyltri-L-glutamate <=> L-Selenomethionine + Tetrahydropteroyltri-L-glutamate (R09365, EC 2.1.1.14). Catalysed by 5-methyltetrahydropteroyltriglutamate--homocysteine methyltransferase: metE (AB3K78_07940).
  L-Selenomethionine => Selenomethionyl-tRNA(Met). ATP + L-Selenomethionine + tRNA(Met) <=> AMP + Diphosphate + Selenomethionyl-tRNA(Met) (R04773, EC 6.1.1.10). Catalysed by methionyl-tRNA synthetase: metG (AB3K78_03675).
  Selenite => Hydrogen selenide. Hydrogen selenide + 3 NADP+ + 3 H2O <=> Selenite + 3 NADPH + 5 H+ (R03596, EC 1.8.1.9). Catalysed by thioredoxin reductase (NADPH): trxB (AB3K78_07035), trxB (AB3K78_14325).
  Methylselenic acid => Methaneselenol. 2 NADPH + 2 H+ + Methylselenic acid <=> 2 NADP+ + 2 H2O + Methaneselenol (R09372, EC 1.8.1.9). Catalysed by thioredoxin reductase (NADPH): trxB.
